# RNA processing > RNA 3'-end processing > mRNA polyadenylation > Cleavage and Polyadenylation Specificity Factor (CPSF) complex > nuclease component CPSF73-I

Organism: Hordeum vulgare
Source: MapMan bin assignment (PLAZA 5.0)

Genes assigned to this bin (2):
- Horvu_MOREX_5H01G526600
- Horvu_MOREX_5H01G738800

Identifier: 16.3.1.2.3
Parent bin: RNA processing > RNA 3'-end processing > mRNA polyadenylation > Cleavage and Polyadenylation Specificity Factor (CPSF) complex
